Organism: Cucurbita maxima. Proteins placed by automatic annotation (unreviewed entries).

Sub-pathway: D-ribose 5-phosphate from D-ribulose 5-phosphate (non-oxidative stage)
Step 1 of 1: ribose-5-phosphate isomerase (EC 5.3.1.6). Genes: LOC111465624 (A0A6J1HPY9), LOC111482812 (A0A6J1J8Z8), LOC111487388 (A0A6J1JJ21), LOC111489500 (A0A6J1K2H6), LOC111490455 (A0A6J1K411), LOC111493733 (A0A6J1KAK9)
  aldehydo-D-ribose 5-phosphate = D-ribulose 5-phosphate [RHEA:14657]

Sub-pathway: D-glyceraldehyde 3-phosphate and beta-D-fructose 6-phosphate from D-ribose 5-phosphate and D-xylulose 5-phosphate (non-oxidative stage)
Step 2 of 3: transaldolase (EC 2.2.1.2). Genes: LOC111470689 (A0A6J1I4U8), LOC111480133 (A0A6J1IXT7)
  D-sedoheptulose 7-phosphate + D-glyceraldehyde 3-phosphate = D-erythrose 4-phosphate + beta-D-fructose 6-phosphate [RHEA:17053]

Sub-pathway: D-ribulose 5-phosphate from D-glucose 6-phosphate (oxidative stage)
Step 1 of 3: glucose-6-phosphate dehydrogenase (NADP(+)) (EC 1.1.1.49); glucose-6-phosphate dehydrogenase [NAD(P)(+)] (EC 1.1.1.363). Genes: LOC111467176 (A0A6J1HSZ8), LOC111467193 (A0A6J1HW35), LOC111486655 (A0A6J1JPV9), LOC111493753 (A0A6J1KF57)
  D-glucose 6-phosphate + NADP(+) = 6-phospho-D-glucono-1,5-lactone + NADPH + H(+) [RHEA:15841]
Step 2 of 3: 6-phosphogluconolactonase (EC 3.1.1.31). Genes: LOC111467333 (A0A6J1HTH6), LOC111472969 (A0A6J1IB29), LOC111472968 (A0A6J1IDP5), LOC111478437 (A0A6J1IL74), LOC111483055 (A0A6J1J9Y0), LOC111491070 (A0A6J1JZB8)
  6-phospho-D-glucono-1,5-lactone + H2O = 6-phospho-D-gluconate + H(+) [RHEA:12556]
Step 3 of 3: phosphogluconate dehydrogenase (NADP(+)-dependent, decarboxylating) (EC 1.1.1.44). Genes: LOC111479805 (A0A6J1ITL5), LOC111483411 (A0A6J1JB73), LOC111486926 (A0A6J1JGZ6), LOC111489218 (A0A6J1JXK8)
  6-phospho-D-gluconate + NADP(+) = D-ribulose 5-phosphate + CO2 + NADPH [RHEA:10116]

Not placed at a step:
Other members. Genes: LOC111491082 (A0A6J1JZC6), LOC111493227 (A0A6J1KEV4)

Pathway: pentose phosphate pathway (carbohydrate degradation) in Cucurbita maxima.
